4 hydroxyphenylacetate catabolism in Tranquillimonas alkanivorans DSM 19547
Subsystem of EMBL GEMs Tranquillimonas alkanivorans DSM 19547, a genome-scale metabolic model of Tranquillimonas alkanivorans DSM 19547. It holds 7 reactions and 4 genes.
The model file names no subsystems; reactions are grouped by the subsystem or pathway that their identifiers have in BiGG, VMH, KEGG or MetaCyc, so a group may be only a fragment of its pathway.

- FADH2 + O2 + 4-Hydroxyphenylacetate => FAD + H2O + 3-4-Dihydroxyphenylacetate in the cytosol. 4 hydroxyphenylacetate 3 monooxygenase FADH2 (EC 1.14.14.9), encoded by WP_093417046.1.
- O2 + 3-4-Dihydroxyphenylacetate => H+ + 2-Hydroxy-5-carboxymethylmuconate-Semialdehyde in the cytosol. 3 4 dihydroxyphenylacetate 2 3 dioxygenase (EC 1.13.11.15), encoded by WP_093418487.1.
- 5-Carboxymethyl-2-hydroxymuconate => 5-Carboxy-2-oxohept-3-enedioate in the cytosol. 5 carboxymethyl 2 hydroxymuconate delta isomerase (EC 5.3.3.10), no gene assigned.
- H+ + 5-Carboxy-2-oxohept-3-enedioate => CO2 + 2-Hydroxyhepta-2-4-dienedioate in the cytosol. 5 carboxy 2 oxohept 3 enedioate decarboxylation, encoded by WP_093421044.1.
- H2O + 2-Hydroxyhepta-2-4-dienedioate => 4-Hydroxy-2-ketopimelate in the cytosol. 2hh24dd hydratase, no gene assigned.
- 4-Hydroxy-2-ketopimelate => Pyruvate + Succinic semialdehyde in the cytosol. 4h2kpi Lyase (EC 4.1.2.52), encoded by WP_093421003.1.
- H+ + NADH + O2 + 4-Hydroxyphenylacetate => H2O + NAD+ + 3-4-Dihydroxyphenylacetate in the cytosol. 4 hydroxyphenylacetate 3 monooxygenase nadh (EC 1.14.14.9), encoded by WP_093417046.1.